Myo-inositol biosynthesis in Pterocles gutturalis

Class: Polyol metabolism. Proteins placed by automatic annotation (unreviewed entries).

Sub-pathway: myo-inositol from D-glucose 6-phosphate
Step 1 of 2: inositol-3-phosphate synthase (EC 5.5.1.4). Genes: N339_06771 (A0A093CUC6)
  D-glucose 6-phosphate = 1D-myo-inositol 3-phosphate [RHEA:10716]
Step 2 of 2: inositol-phosphate phosphatase (EC 3.1.3.25). Genes: N339_09556 (A0A093CD84)
  a myo-inositol phosphate + H2O = myo-inositol + phosphate [RHEA:24056]
Step 2 of 2: inositol-phosphate phosphatase (EC 3.1.3.25); D-galactose 1-phosphate phosphatase (EC 3.1.3.94). Genes: N339_04113 (A0A093EDG8)
  a myo-inositol phosphate + H2O = myo-inositol + phosphate [RHEA:24056]
  1D-myo-inositol 2-phosphate + H2O = myo-inositol + phosphate [RHEA:44152]
  1D-myo-inositol 4-phosphate + H2O = myo-inositol + phosphate [RHEA:30735]
  1D-myo-inositol 1-phosphate + H2O = myo-inositol + phosphate [RHEA:27670]
  glycerol 2-phosphate + H2O = glycerol + phosphate [RHEA:13105]
  adenosine 2'-phosphate + H2O = adenosine + phosphate [RHEA:37343]
  1D-myo-inositol 5-phosphate + H2O = myo-inositol + phosphate [RHEA:44156]
  alpha-D-glucose 1-phosphate + H2O = D-glucose + phosphate [RHEA:19933]
  alpha-D-galactose 1-phosphate + H2O = D-galactose + phosphate [RHEA:29315]
  1D-myo-inositol 3-phosphate + H2O = myo-inositol + phosphate [RHEA:30739]
  1D-myo-inositol 6-phosphate + H2O = myo-inositol + phosphate [RHEA:44160]
  beta-D-fructose 1-phosphate + H2O = D-fructose + phosphate [RHEA:35603]
  D-glucose 6-phosphate + H2O = D-glucose + phosphate [RHEA:16689]
  scyllo-inositol 1-phosphate + H2O = scyllo-inositol + phosphate [RHEA:82131]
